DNA replication in Chitinophaga niastensis

Class: Genetic information processing. Proteins placed by automatic annotation (unreviewed entries).

Member: ribonucleoside-diphosphate reductase (EC 1.17.4.1). Genes: CLV51_103780 (A0A2P8HKQ1), CLV51_103781 (A0A2P8HKQ7)
  a 2'-deoxyribonucleoside 5'-diphosphate + [thioredoxin]-disulfide + H2O = a ribonucleoside 5'-diphosphate + [thioredoxin]-dithiol [RHEA:23252]
